L-phenylalanine biosynthesis in Candidatus Nanopelagicus limnae

Class: Amino-acid biosynthesis. Proteins placed by automatic annotation (unreviewed entries).

Sub-pathway: phenylpyruvate from prephenate
Step 1 of 1: prephenate dehydratase (EC 4.2.1.51). Genes: B1s21122_00080 (A0A286S9M8)
  prephenate + H(+) = 3-phenylpyruvate + CO2 + H2O [RHEA:21648]
